Organism: Hyphomonas hirschiana VP5. Proteins placed by automatic annotation (unreviewed entries).

Sub-pathway: malonyl-CoA from acetyl-CoA
Step 1 of 1: biotin carboxylase (EC 6.3.4.14). Genes: HHI_17186 (A0A059F7R3)
  N(6)-biotinyl-L-lysyl-[protein] + hydrogencarbonate + ATP = N(6)-carboxybiotinyl-L-lysyl-[protein] + ADP + phosphate + H(+) [RHEA:13501]
Step 1 of 1: acetyl-CoA carboxytransferase (EC 2.1.3.15). Genes: accD (HHI_07998, A0A059FW51), accA (HHI_03917, A0A059FYV4)
  N(6)-carboxybiotinyl-L-lysyl-[protein] + acetyl-CoA = N(6)-biotinyl-L-lysyl-[protein] + malonyl-CoA [RHEA:54728]

Pathway: malonyl-CoA biosynthesis (lipid metabolism) in Hyphomonas hirschiana VP5.
